A KEGG organism pathway
Organism: Thermomonas brevis (Prokaryotes > Bacteria > other Gammaproteobacteria > Thermomonas)
Genes are placed on KEGG's reference pathway by orthology. The organism may not use every step.

[Reactions]
  1D-myo-Inositol 3-phosphate => myo-Inositol. 1D-myo-Inositol 3-phosphate + H2O <=> myo-Inositol + Orthophosphate (R01187, EC 3.1.3.25). Catalysed by myo-inositol-1(or 4)-monophosphatase: H9L17_03180.
  Inositol 1-phosphate => myo-Inositol. Inositol 1-phosphate + H2O <=> myo-Inositol + Orthophosphate (R01185, EC 3.1.3.25). Catalysed by myo-inositol-1(or 4)-monophosphatase: H9L17_03180.
  3-Oxopropanoate => Acetyl-CoA. 3-Oxopropanoate + CoA + NAD+ <=> Acetyl-CoA + CO2 + NADH + H+ (R00705, EC 1.2.1.18, 1.2.1.27). Catalysed by malonate-semialdehyde dehydrogenase (acetylating) / methylmalonate-semialdehyde dehydrogenase: H9L17_15060.
  3-Oxopropanoate => Acetyl-CoA. 3-Oxopropanoate + CoA + NADP+ <=> Acetyl-CoA + CO2 + NADPH + H+ (R00706, EC 1.2.1.18). Catalysed by malonate-semialdehyde dehydrogenase (acetylating) / methylmalonate-semialdehyde dehydrogenase: H9L17_15060.
  Glycerone phosphate => D-Glyceraldehyde 3-phosphate. D-Glyceraldehyde 3-phosphate <=> Glycerone phosphate (R01015, EC 5.3.1.1). Catalysed by triosephosphate isomerase (TIM): H9L17_03395.
  myo-Inositol 4-phosphate => myo-Inositol. myo-Inositol 4-phosphate + H2O <=> myo-Inositol + Orthophosphate (R01186, EC 3.1.3.25). Catalysed by myo-inositol-1(or 4)-monophosphatase: H9L17_03180.

This pathway is Inositol phosphate metabolism - Thermomonas brevis.
KEGG pathway tbv00562
Class: Metabolism > Carbohydrate metabolism
